Pathway: Pantothenate and CoA biosynthesis - Fervidobacterium ngatamarikiense
KEGG pathway fng00770
Organism: Fervidobacterium ngatamarikiense (Prokaryotes > Bacteria > Thermotogota > Fervidobacterium)
Derived from the reference map by orthology, which does not show that the pathway is active here.
Only part of this genome's gene assignments is listed here.
Class: Metabolism > Metabolism of cofactors and vitamins

## Reactions
  Pantetheine 4'-phosphate <=> Dephospho-CoA. ATP + Pantetheine 4'-phosphate <=> Diphosphate + Dephospho-CoA (R03035, EC 2.7.7.3). Catalysed by pantetheine-phosphate adenylyltransferase: coaD (JM64_01080).
  L-Valine <=> 3-Methyl-2-oxobutanoic acid. L-Valine + 2-Oxoglutarate <=> 3-Methyl-2-oxobutanoic acid + L-Glutamate (R01214, EC 2.6.1.42). Catalysed by branched-chain amino acid aminotransferase: JM64_08295.

## Modules complete in this genome
  Coenzyme A biosynthesis, pantothenate => CoA (M00120)
